Propanoyl-CoA degradation in Thioclava indica

Class: Metabolic intermediate metabolism. Proteins placed by automatic annotation (unreviewed entries).

Sub-pathway: succinyl-CoA from propanoyl-CoA
Step 1 of 3: propionyl-CoA carboxylase (EC 6.4.1.3). Genes: DT23_02075 (A0A074K0Q5)
  propanoyl-CoA + hydrogencarbonate + ATP = (S)-methylmalonyl-CoA + ADP + phosphate + H(+) [RHEA:23720]
